Mycobactin biosynthesis in Thermasporomyces composti

Class: Siderophore biosynthesis. Proteins placed by automatic annotation (unreviewed entries).

Other members. Genes: DFJ64_2651 (A0A3D9VAM7)
